Pathway: Carbon fixation in photosynthetic organisms - Sporosarcina psychrophila
KEGG pathway spsy00710
Organism: Sporosarcina psychrophila (Prokaryotes > Bacteria > Bacilli > Sporosarcina)
Genes are placed on KEGG's reference pathway by orthology. The organism may not use every step.
Class: Metabolism > Energy metabolism

Reductive pentose phosphate cycle (Calvin cycle) (module M00165, partly present)
(1) CO2 + D-Ribulose 1,5-bisphosphate => 3-Phospho-D-glycerate. Reaction R00024. No gene is listed for this step.
(2) 3-Phospho-D-glycerate => 3-Phospho-D-glyceroyl phosphate. ATP + 3-Phospho-D-glycerate <=> ADP + 3-Phospho-D-glyceroyl phosphate (R01512, EC 2.7.2.3). Catalysed by phosphoglycerate kinase: pgk (AZE41_04220).
(3) 3-Phospho-D-glyceroyl phosphate => D-Glyceraldehyde 3-phosphate. D-Glyceraldehyde 3-phosphate + Orthophosphate + NAD+ <=> 3-Phospho-D-glyceroyl phosphate + NADH + H+ (R01061, EC 1.2.1.12, 1.2.1.59). Catalysed by glyceraldehyde 3-phosphate dehydrogenase (phosphorylating): AZE41_04215; glyceraldehyde-3-phosphate dehydrogenase (NAD(P)+) (phosphorylating): AZE41_07760. Alternatively: D-Glyceraldehyde 3-phosphate + Orthophosphate + NADP+ <=> 3-Phospho-D-glyceroyl phosphate + NADPH + H+ (R01063, EC 1.2.1.59). Catalysed by glyceraldehyde-3-phosphate dehydrogenase (NAD(P)+) (phosphorylating): AZE41_07760.
(4) D-Glyceraldehyde 3-phosphate <=> Glycerone phosphate (R01015, EC 5.3.1.1). Catalysed by triosephosphate isomerase (TIM): tpiA (AZE41_04225).
(5) D-Glyceraldehyde 3-phosphate + Glycerone phosphate => D-Fructose 1,6-bisphosphate. D-Fructose 1,6-bisphosphate <=> Glycerone phosphate + D-Glyceraldehyde 3-phosphate (R01068, EC 4.1.2.13). Catalysed by fructose-bisphosphate aldolase, class II: AZE41_19575.
(6) D-Fructose 1,6-bisphosphate => D-Fructose 6-phosphate. D-Fructose 1,6-bisphosphate + H2O <=> D-Fructose 6-phosphate + Orthophosphate (R00762, EC 3.1.3.11). Catalysed by fructose-1,6-bisphosphatase II: glpX (AZE41_19560).
(7) D-Fructose 6-phosphate + D-Glyceraldehyde 3-phosphate <=> D-Erythrose 4-phosphate + D-Xylulose 5-phosphate (R01067, EC 2.2.1.1). Catalysed by transketolase: AZE41_15100.
(8) D-Erythrose 4-phosphate + Glycerone phosphate => Sedoheptulose 1,7-bisphosphate. Sedoheptulose 1,7-bisphosphate <=> Glycerone phosphate + D-Erythrose 4-phosphate (R01829, EC 4.1.2.13). Catalysed by fructose-bisphosphate aldolase, class II: AZE41_19575.
(9) From the product of step 7: D-Erythrose 4-phosphate + D-Fructose 6-phosphate => Sedoheptulose 7-phosphate + D-Glyceraldehyde 3-phosphate. Sedoheptulose 7-phosphate + D-Glyceraldehyde 3-phosphate <=> D-Erythrose 4-phosphate + D-Fructose 6-phosphate (R08575, EC 2.2.1.2). Catalysed by transaldolase: AZE41_19570.
(10) From the product of step 8: Sedoheptulose 1,7-bisphosphate => Sedoheptulose 7-phosphate. Reaction R01845. No gene is listed for this step.
(11) Sedoheptulose 7-phosphate + D-Glyceraldehyde 3-phosphate <=> D-Ribose 5-phosphate + D-Xylulose 5-phosphate (R01641, EC 2.2.1.1). Catalysed by transketolase: AZE41_15100.
(12) D-Ribose 5-phosphate <=> D-Ribulose 5-phosphate (R01056, EC 5.3.1.6). Catalysed by ribose 5-phosphate isomerase B: AZE41_19505.
(13) From the product of step 11: D-Xylulose 5-phosphate => D-Ribulose 5-phosphate. D-Ribulose 5-phosphate <=> D-Xylulose 5-phosphate (R01529, EC 5.1.3.1). Catalysed by ribulose-phosphate 3-epimerase: AZE41_15750.
(14) D-Ribulose 5-phosphate => D-Ribulose 1,5-bisphosphate. Reaction R01523. No gene is listed for this step.

Further reactions
- Oxaloacetate => (S)-Malate. (S)-Malate + NAD+ <=> Oxaloacetate + NADH + H+ (R00342, EC 1.1.1.37). Catalysed by malate dehydrogenase: AZE41_07725, AZE41_20430.
- Oxaloacetate => Phosphoenolpyruvate. ATP + Oxaloacetate <=> ADP + Phosphoenolpyruvate + CO2 (R00341, EC 4.1.1.49). Catalysed by phosphoenolpyruvate carboxykinase (ATP): AZE41_05425.
